Ubiquinone and other terpenoid-quinone biosynthesis - Burkholderiales bacterium YL45
KEGG pathway bbay00130
Organism: Burkholderiales bacterium YL45 (Prokaryotes > Bacteria > Betaproteobacteria > unclassified Burkholderiales)
Derived from the reference map by orthology, which does not show that the pathway is active here.
Class: Metabolism > Metabolism of cofactors and vitamins

Ubiquinone (UQ), also called coenzyme Q, and plastoquinone (PQ) are electron carriers in oxidative phosphorylation and photosynthesis, respectively. The quinoid nucleus of ubiquinone is derived from the shikimate pathway; 4-hydroxybenzoate is directly formed from chorismate in bacteria, while it can be formed from either chorismate or tyrosine in yeast. The following biosynthesis of terpenoid moiety involves reactions of prenylation, decarboxylation, and three hydroxylations alternating with three methylations. The order of these reactions are somewhat different between bacteria and yeast. Phylloquinone (vitamin K1), menaquinone (vitamin K2), and tocopherol (vitamin E) are fat-soluble vitamins. Phylloquinone is a compound present in all photosynthetic plants serving as a cofactor for photosystem I-mediated electron transport. Menaquinone is an obligatory component of the electron-transfer pathway in bacteria.

Reactions:
2-Succinylbenzoate => 2-Succinylbenzoyl-CoA. ATP + 2-Succinylbenzoate + CoA <=> AMP + Diphosphate + 2-Succinylbenzoyl-CoA (R04030, EC 6.2.1.26). Catalysed by o-succinylbenzoate---CoA ligase: A4V04_10775.
2-Succinylbenzoyl-CoA <=> 1,4-Dihydroxy-2-naphthoyl-CoA. 2-Succinylbenzoyl-CoA <=> 1,4-Dihydroxy-2-naphthoyl-CoA + H2O (R07263, EC 4.1.3.36). Catalysed by naphthoate synthase: A4V04_10770.
2-Methoxy-6-all-trans-polyprenyl-1,4-benzoquinol => 5-Methoxy-2-methyl-3-(all-trans-polyprenyl)benzene-1,4-diol. S-Adenosyl-L-methionine + 2-Methoxy-6-all-trans-polyprenyl-1,4-benzoquinol <=> S-Adenosyl-L-homocysteine + 5-Methoxy-2-methyl-3-(all-trans-polyprenyl)benzene-1,4-diol (R09737, EC 2.1.1.201). Catalysed by demethylmenaquinone methyltransferase / 2-methoxy-6-polyprenyl-1,4-benzoquinol methylase: A4V04_10695.
1,4-Dihydroxy-2-naphthoate + all-trans-Polyprenyl diphosphate => Demethylmenaquinol. all-trans-Polyprenyl diphosphate + 1,4-Dihydroxy-2-naphthoate <=> Demethylmenaquinol + Diphosphate + CO2 (R10757, EC 2.5.1.74). Catalysed by 1,4-dihydroxy-2-naphthoate polyprenyltransferase: A4V04_10360.
Demethylmenaquinol => Menaquinol. Demethylmenaquinol + S-Adenosyl-L-methionine <=> Menaquinol + S-Adenosyl-L-homocysteine (R09736, EC 2.1.1.163). Catalysed by demethylmenaquinone methyltransferase / 2-methoxy-6-polyprenyl-1,4-benzoquinol methylase: A4V04_10695.
2-Polyprenyl-6-methoxy-1,4-benzoquinone + S-Adenosyl-L-methionine <=> 2-Polyprenyl-3-methyl-6-methoxy-1,4-benzoquinone + S-Adenosyl-L-homocysteine (R08774). Catalysed by demethylmenaquinone methyltransferase / 2-methoxy-6-polyprenyl-1,4-benzoquinol methylase: A4V04_10695.
